A KEGG organism pathway
Organism: Streptomyces halobius (Prokaryotes > Bacteria > Actinomycetota > Streptomyces)
Derived from the reference map by orthology, which does not show that the pathway is active here.

Reaction sequence 1 (genes listed for only part of it):
Step 1: Palmitoyl-CoA => trans-Hexadec-2-enoyl-CoA. Palmitoyl-CoA + FAD <=> trans-Hexadec-2-enoyl-CoA + FADH2 (R01279, EC 1.3.3.6, 1.3.8.7, 1.3.8.8). Catalysed by acyl-CoA oxidase: K9S39_04570, K9S39_05395; acyl-CoA dehydrogenase: K9S39_34590, K9S39_39655, K9S39_10115, K9S39_12795; long-chain-acyl-CoA dehydrogenase: K9S39_28685, K9S39_08130.
Step 2: trans-Hexadec-2-enoyl-CoA <=> (S)-3-Hydroxyhexadecanoyl-CoA. (S)-3-Hydroxyhexadecanoyl-CoA <=> trans-Hexadec-2-enoyl-CoA + H2O (R04738, EC 4.2.1.17). Catalysed by enoyl-CoA hydratase: K9S39_15235; 3-hydroxyacyl-CoA dehydrogenase / enoyl-CoA hydratase / 3-hydroxybutyryl-CoA epimerase: K9S39_08120.
Step 3: (S)-3-Hydroxyhexadecanoyl-CoA <=> 3-Oxopalmitoyl-CoA. (S)-3-Hydroxyhexadecanoyl-CoA + NAD+ <=> 3-Oxopalmitoyl-CoA + NADH + H+ (R04737, EC 1.1.1.35). Catalysed by 3-hydroxyacyl-CoA dehydrogenase / enoyl-CoA hydratase / 3-hydroxybutyryl-CoA epimerase: K9S39_08120.
Step 4: 3-Oxopalmitoyl-CoA <=> Tetradecanoyl-CoA + Acetyl-CoA. Tetradecanoyl-CoA + Acetyl-CoA <=> CoA + 3-Oxopalmitoyl-CoA (R03991, EC 2.3.1.16). Catalysed by acetyl-CoA acyltransferase: K9S39_31380, K9S39_08230, K9S39_12655.
Step 5: Tetradecanoyl-CoA => trans-Tetradec-2-enoyl-CoA. Tetradecanoyl-CoA + FAD <=> trans-Tetradec-2-enoyl-CoA + FADH2 (R03990, EC 1.3.3.6, 1.3.8.7, 1.3.8.8). Catalysed by acyl-CoA oxidase: K9S39_04570, K9S39_05395; acyl-CoA dehydrogenase: K9S39_34590, K9S39_39655, K9S39_10115, K9S39_12795; long-chain-acyl-CoA dehydrogenase: K9S39_28685, K9S39_08130.
Step 6: trans-Tetradec-2-enoyl-CoA <=> (S)-3-Hydroxytetradecanoyl-CoA. (S)-3-Hydroxytetradecanoyl-CoA <=> trans-Tetradec-2-enoyl-CoA + H2O (R04740, EC 4.2.1.17). Catalysed by enoyl-CoA hydratase: K9S39_15235; 3-hydroxyacyl-CoA dehydrogenase / enoyl-CoA hydratase / 3-hydroxybutyryl-CoA epimerase: K9S39_08120.
Step 7: (S)-3-Hydroxytetradecanoyl-CoA <=> 3-Oxotetradecanoyl-CoA. (S)-3-Hydroxytetradecanoyl-CoA + NAD+ <=> 3-Oxotetradecanoyl-CoA + NADH (R04739, EC 1.1.1.35). Catalysed by 3-hydroxyacyl-CoA dehydrogenase / enoyl-CoA hydratase / 3-hydroxybutyryl-CoA epimerase: K9S39_08120.
Step 8: 3-Oxotetradecanoyl-CoA <=> Lauroyl-CoA + Acetyl-CoA. Lauroyl-CoA + Acetyl-CoA <=> CoA + 3-Oxotetradecanoyl-CoA (R03858, EC 2.3.1.16). Catalysed by acetyl-CoA acyltransferase: K9S39_31380, K9S39_08230, K9S39_12655.
Step 9: Lauroyl-CoA => 2-trans-Dodecenoyl-CoA. Lauroyl-CoA + FAD <=> 2-trans-Dodecenoyl-CoA + FADH2 (R03857, EC 1.3.3.6, 1.3.8.7, 1.3.8.8). Catalysed by acyl-CoA oxidase: K9S39_04570, K9S39_05395; acyl-CoA dehydrogenase: K9S39_34590, K9S39_39655, K9S39_10115, K9S39_12795; long-chain-acyl-CoA dehydrogenase: K9S39_28685, K9S39_08130.
Step 10: 2-trans-Dodecenoyl-CoA <=> (S)-3-Hydroxydodecanoyl-CoA. (S)-3-Hydroxydodecanoyl-CoA <=> 2-trans-Dodecenoyl-CoA + H2O (R04170, EC 4.2.1.17). Catalysed by enoyl-CoA hydratase: K9S39_15235; 3-hydroxyacyl-CoA dehydrogenase / enoyl-CoA hydratase / 3-hydroxybutyryl-CoA epimerase: K9S39_08120.
Step 11: (S)-3-Hydroxydodecanoyl-CoA <=> 3-Oxododecanoyl-CoA. (S)-3-Hydroxydodecanoyl-CoA + NAD+ <=> 3-Oxododecanoyl-CoA + NADH + H+ (R04741, EC 1.1.1.35). Catalysed by 3-hydroxyacyl-CoA dehydrogenase / enoyl-CoA hydratase / 3-hydroxybutyryl-CoA epimerase: K9S39_08120.
Step 12: 3-Oxododecanoyl-CoA <=> Decanoyl-CoA + Acetyl-CoA. Decanoyl-CoA + Acetyl-CoA <=> CoA + 3-Oxododecanoyl-CoA (R04742, EC 2.3.1.16). Catalysed by acetyl-CoA acyltransferase: K9S39_31380, K9S39_08230, K9S39_12655.
Step 13: Decanoyl-CoA => trans-Dec-2-enoyl-CoA. Decanoyl-CoA + FAD <=> trans-Dec-2-enoyl-CoA + FADH2 (R04754, EC 1.3.3.6, 1.3.8.7, 1.3.8.8). Catalysed by acyl-CoA oxidase: K9S39_04570, K9S39_05395; acyl-CoA dehydrogenase: K9S39_34590, K9S39_39655, K9S39_10115, K9S39_12795; long-chain-acyl-CoA dehydrogenase: K9S39_28685, K9S39_08130.
Step 14: trans-Dec-2-enoyl-CoA <=> (S)-Hydroxydecanoyl-CoA. (S)-Hydroxydecanoyl-CoA <=> trans-Dec-2-enoyl-CoA + H2O (R04744, EC 4.2.1.17). Catalysed by enoyl-CoA hydratase: K9S39_15235; 3-hydroxyacyl-CoA dehydrogenase / enoyl-CoA hydratase / 3-hydroxybutyryl-CoA epimerase: K9S39_08120.
Step 15: (S)-Hydroxydecanoyl-CoA <=> 3-Oxodecanoyl-CoA. Reaction R04743. No gene is listed for this step.
Step 16: 3-Oxodecanoyl-CoA <=> Octanoyl-CoA + Acetyl-CoA. Octanoyl-CoA + Acetyl-CoA <=> CoA + 3-Oxodecanoyl-CoA (R03778, EC 2.3.1.16). Catalysed by acetyl-CoA acyltransferase: K9S39_31380, K9S39_08230, K9S39_12655.
Step 17: Octanoyl-CoA => trans-Oct-2-enoyl-CoA. Octanoyl-CoA + FAD <=> trans-Oct-2-enoyl-CoA + FADH2 (R03777, EC 1.3.3.6, 1.3.8.7, 1.3.8.8). Catalysed by acyl-CoA oxidase: K9S39_04570, K9S39_05395; acyl-CoA dehydrogenase: K9S39_34590, K9S39_39655, K9S39_10115, K9S39_12795; long-chain-acyl-CoA dehydrogenase: K9S39_28685, K9S39_08130.
Step 18: trans-Oct-2-enoyl-CoA <=> (S)-3-Hydroxyoctanoyl-CoA. (S)-3-Hydroxyoctanoyl-CoA <=> trans-Oct-2-enoyl-CoA + H2O (R04746, EC 4.2.1.17). Catalysed by enoyl-CoA hydratase: K9S39_15235; 3-hydroxyacyl-CoA dehydrogenase / enoyl-CoA hydratase / 3-hydroxybutyryl-CoA epimerase: K9S39_08120.
Step 19: (S)-3-Hydroxyoctanoyl-CoA <=> 3-Oxooctanoyl-CoA. (S)-3-Hydroxyoctanoyl-CoA + NAD+ <=> 3-Oxooctanoyl-CoA + NADH + H+ (R04745, EC 1.1.1.35). Catalysed by 3-hydroxyacyl-CoA dehydrogenase / enoyl-CoA hydratase / 3-hydroxybutyryl-CoA epimerase: K9S39_08120.
Step 20: 3-Oxooctanoyl-CoA <=> Hexanoyl-CoA + Acetyl-CoA. Hexanoyl-CoA + Acetyl-CoA <=> CoA + 3-Oxooctanoyl-CoA (R04747, EC 2.3.1.16). Catalysed by acetyl-CoA acyltransferase: K9S39_31380, K9S39_08230, K9S39_12655.
Step 21: Hexanoyl-CoA => trans-Hex-2-enoyl-CoA. Hexanoyl-CoA + FAD <=> trans-Hex-2-enoyl-CoA + FADH2 (R04751, EC 1.3.3.6, 1.3.8.7, 1.3.8.8). Catalysed by acyl-CoA oxidase: K9S39_04570, K9S39_05395; acyl-CoA dehydrogenase: K9S39_34590, K9S39_39655, K9S39_10115, K9S39_12795; long-chain-acyl-CoA dehydrogenase: K9S39_28685, K9S39_08130.
Step 22: trans-Hex-2-enoyl-CoA <=> (S)-Hydroxyhexanoyl-CoA. (S)-Hydroxyhexanoyl-CoA <=> trans-Hex-2-enoyl-CoA + H2O (R04749, EC 4.2.1.17). Catalysed by enoyl-CoA hydratase: K9S39_15235; 3-hydroxyacyl-CoA dehydrogenase / enoyl-CoA hydratase / 3-hydroxybutyryl-CoA epimerase: K9S39_08120.
Step 23: (S)-Hydroxyhexanoyl-CoA <=> 3-Oxohexanoyl-CoA. (S)-Hydroxyhexanoyl-CoA + NAD+ <=> 3-Oxohexanoyl-CoA + NADH + H+ (R04748, EC 1.1.1.35). Catalysed by 3-hydroxyacyl-CoA dehydrogenase / enoyl-CoA hydratase / 3-hydroxybutyryl-CoA epimerase: K9S39_08120.
Step 24: 3-Oxohexanoyl-CoA <=> Butanoyl-CoA + Acetyl-CoA. Acetyl-CoA + Butanoyl-CoA <=> CoA + 3-Oxohexanoyl-CoA (R01177, EC 2.3.1.16, 2.3.1.9). Catalysed by acetyl-CoA C-acetyltransferase: K9S39_27175, K9S39_31380, K9S39_37340, K9S39_08125, K9S39_08230, K9S39_15480; acetyl-CoA acyltransferase: K9S39_31380, K9S39_08230, K9S39_12655.
Step 25: Butanoyl-CoA => Crotonoyl-CoA. Butanoyl-CoA + FAD <=> FADH2 + Crotonoyl-CoA (R01175, EC 1.3.3.6, 1.3.8.7). Catalysed by acyl-CoA oxidase: K9S39_04570, K9S39_05395; acyl-CoA dehydrogenase: K9S39_34590, K9S39_39655, K9S39_10115, K9S39_12795.
Step 26: Crotonoyl-CoA <=> (S)-3-Hydroxybutanoyl-CoA. (S)-3-Hydroxybutanoyl-CoA <=> Crotonoyl-CoA + H2O (R03026, EC 4.2.1.17). Catalysed by enoyl-CoA hydratase: K9S39_15235; 3-hydroxyacyl-CoA dehydrogenase / enoyl-CoA hydratase / 3-hydroxybutyryl-CoA epimerase: K9S39_08120.
Step 27: (S)-3-Hydroxybutanoyl-CoA <=> Acetoacetyl-CoA. (S)-3-Hydroxybutanoyl-CoA + NAD+ <=> Acetoacetyl-CoA + NADH + H+ (R01975, EC 1.1.1.35). Catalysed by 3-hydroxyacyl-CoA dehydrogenase / enoyl-CoA hydratase / 3-hydroxybutyryl-CoA epimerase: K9S39_08120.
Step 28: Acetoacetyl-CoA <=> Acetyl-CoA. 2 Acetyl-CoA <=> CoA + Acetoacetyl-CoA (R00238, EC 2.3.1.16, 2.3.1.9). Catalysed by acetyl-CoA C-acetyltransferase: K9S39_27175, K9S39_31380, K9S39_37340, K9S39_08125, K9S39_08230, K9S39_15480; acetyl-CoA acyltransferase: K9S39_31380, K9S39_08230, K9S39_12655.

Further reactions:
  Hexadecanoic acid <=> Palmitoyl-CoA. ATP + Hexadecanoic acid + CoA <=> AMP + Palmitoyl-CoA + Diphosphate (R01280, EC 6.2.1.3). Catalysed by long-chain-fatty-acid---CoA ligase: K9S39_24670, K9S39_28270, K9S39_29505, K9S39_32410, K9S39_34580, K9S39_36185, K9S39_37290, K9S39_02705, K9S39_09620, K9S39_10155, K9S39_10415.
  (S)-3-Hydroxybutanoyl-CoA <=> (R)-3-Hydroxybutanoyl-CoA (R03276, EC 5.1.2.3). Catalysed by 3-hydroxyacyl-CoA dehydrogenase / enoyl-CoA hydratase / 3-hydroxybutyryl-CoA epimerase: K9S39_08120.
  Glutaryl-CoA => Crotonoyl-CoA. Glutaryl-CoA + FAD <=> FADH2 + Crotonoyl-CoA + CO2 (R02487, EC 1.3.8.6). Catalysed by glutaryl-CoA dehydrogenase: K9S39_34295, K9S39_00235.
  Primary alcohol <=> Aldehyde. Primary alcohol + NAD+ <=> Aldehyde + NADH + H+ (R00623, EC 1.1.1.1). Catalysed by S-(hydroxymethyl)glutathione dehydrogenase / alcohol dehydrogenase: K9S39_31490, K9S39_34505; alcohol dehydrogenase, propanol-preferring: K9S39_01880.
  Aldehyde <=> Fatty acid. Aldehyde + NAD+ + H2O <=> Fatty acid + NADH + H+ (R00631, EC 1.2.1.3). Catalysed by aldehyde dehydrogenase (NAD+): K9S39_20620, K9S39_31420, K9S39_34500, K9S39_37770, K9S39_17595.
  Fatty acid => alpha-Hydroxy fatty acid. [Reduced NADPH---hemoprotein reductase] + Fatty acid + Oxygen <=> alpha-Hydroxy fatty acid + [Oxidized NADPH---hemoprotein reductase] + H2O (R04121, EC 1.14.14.1). Catalysed by cytochrome P450 / NADPH-cytochrome P450 reductase: K9S39_07385.
  Oxidized rubredoxin => Reduced rubredoxin. 2 Reduced rubredoxin + NAD+ + H+ <=> 2 Oxidized rubredoxin + NADH (R02000, EC 1.18.1.3). Catalysed by 3-phenylpropionate/trans-cinnamate dioxygenase ferredoxin reductase component: K9S39_29930, K9S39_32540, K9S39_37230.

Compounds on the reference map, across all species:
CoA; Acetyl-CoA; Aldehyde; Butanoyl-CoA; Palmitoyl-CoA; Fatty acid; Primary alcohol; Acyl-carrier protein; Hexadecanoic acid; Acetoacetyl-CoA; Reduced rubredoxin; Oxidized rubredoxin; Glutarate; Hexadecanal; Glutaryl-CoA; Long-chain fatty acid; 1-Hexadecanol; Crotonoyl-CoA; (S)-3-Hydroxybutanoyl-CoA; Alkane; Lauroyl-CoA; Octanoyl-CoA; Tetradecanoyl-CoA; L-Palmitoylcarnitine; 2-trans-Dodecenoyl-CoA; omega-Hydroxy fatty acid; (R)-3-Hydroxybutanoyl-CoA; alpha-Hydroxy fatty acid; (S)-3-Hydroxyhexadecanoyl-CoA; 3-Oxopalmitoyl-CoA; (S)-3-Hydroxytetradecanoyl-CoA; 3-Oxotetradecanoyl-CoA; (S)-3-Hydroxydodecanoyl-CoA; 3-Oxododecanoyl-CoA; (S)-Hydroxydecanoyl-CoA; 3-Oxodecanoyl-CoA; (S)-3-Hydroxyoctanoyl-CoA; 3-Oxooctanoyl-CoA; (S)-Hydroxyhexanoyl-CoA; 3-Oxohexanoyl-CoA; Hexanoyl-CoA; trans-Hex-2-enoyl-CoA; trans-Hexadec-2-enoyl-CoA; trans-Tetradec-2-enoyl-CoA; Decanoyl-CoA; trans-Dec-2-enoyl-CoA; trans-Oct-2-enoyl-CoA; trans,cis-Lauro-2,6-dienoyl-CoA; cis,cis-3,6-Dodecadienoyl-CoA; Long-chain acyl-[acyl-carrier protein]

This pathway is Fatty acid degradation - Streptomyces halobius.
KEGG pathway shau00071
Class: Metabolism > Lipid metabolism

Modules complete in this genome:
  beta-Oxidation, acyl-CoA synthesis (M00086)
  beta-Oxidation (M00087)

Related pathways:
  Citrate cycle (TCA cycle); Fatty acid biosynthesis; Glycerolipid metabolism; Glyoxylate and dicarboxylate metabolism; Butanoate metabolism
